Hopanoid biosynthesis in Streptomyces auratus AGR0001

Class: Secondary metabolite biosynthesis. Proteins placed by automatic annotation (unreviewed entries).

Other members. Genes: shc (SU9_029415, J2A3I3)
